371142.5 (emmamglass/ProbioticsAndWomensHealth): Lysine biosynthesis
Organism: Sphingobacterium daejeonense
12 reactions and 17 genes.
The model file names no subsystems; reactions are grouped by the subsystem or pathway that their identifiers have in BiGG, VMH, KEGG or MetaCyc, so a group may be only a fragment of its pathway.
Identifiers like sdj:NCTC13534_01202 are KEGG genes, often of other species, which seem to stand in for this genome's matching genes.

reaction | equation | compartment | EC | gene rule | PMID
N-Succinyl-L-2,6-Diaminoheptanedioate:2-Oxoglutarate Amino-Transferase | N-Succinyl-L-2,6-diaminopimelate + 2-Oxoglutarate ⇌ N-Succinyl-L-2-amino-6-oxopimelate + L-Glutamate | cytosol | 2.6.1.17 | sdj:NCTC13534_01202 or smiz:4412673_03357 | -
2-Aminoadipic Aminotransferase | L-2-Aminoadipate + 2-Oxoglutarate ⇌ 2-Oxoadipate + L-Glutamate | cytosol | 2.6.1.39 | pasa:BAOM_4979 or pft:JBW_04222 | -
Succinyl-Coa:2,3,4,5-Tetrahydropyridine-2,6-Dicarboxylate N-Succinyltransferase | H2O + Succinyl-CoA + tetrahydrodipicolinate ⇌ N-Succinyl-L-2-amino-6-oxopimelate + CoA | cytosol | 2.3.1.117 | sdj:NCTC13534_00552 | -
N-Succinyl-LL-2,6-diaminoheptanedioate amidohydrolase | N-Succinyl-L-2,6-diaminopimelate + H2O ⇌ LL-2,6-Diaminopimelate + Succinate | cytosol | 3.5.1.18 | sik:K710_1617 | -
DAPE | LL-2,6-Diaminopimelate ⇌ meso-2,6-Diaminopimelate | cytosol | 5.1.1.7 | sdj:NCTC13534_00418 | -
DAP-decarboxylase | meso-2,6-Diaminopimelate + H+ → L-Lysine + CO2 | cytosol | 4.1.1.20 | ccn:H924_00285 or sdj:NCTC13534_03207 | -
Udp-N-Acetylmuramoyl-L-Alanyl-D-Glutamate:(L)-Meso-2,6-Diaminoheptanedioate Gamma-Ligase (Adp-Forming) | UDP-N-acetylmuramoyl-L-alanyl-D-glutamate + ATP + meso-2,6-Diaminopimelate → UDP-N-acetylmuramoyl-L-alanyl-D-gamma-glutamyl-meso-2-6-diaminopimelate + ADP + Phosphate + H+ | cytosol | 6.3.2.13 | smiz:4412673_03098 | -
UDP-N-acetylmuramoyl-L-alanyl-D-glutamyl-meso-2,6-diaminopimeloyl-D-alanyl-D-alanine synthetase | Ala-Ala + UDP-N-acetylmuramoyl-L-alanyl-D-gamma-glutamyl-meso-2-6-diaminopimelate + ATP ⇌ UDP-N-acetylmuramoyl-L-alanyl-D-glutamyl-6-carboxy-L-lysyl-D-alanyl- D-alanine + ADP + Phosphate + H+ | cytosol | 6.3.2.10, 6.3.2.15 | hmo:HM1_1592 or slac:SKTS_14590 or sdj:NCTC13534_00208 or dsf:UWK_01734 | -
Ll-Dap Aminotransferase | 2-Oxoglutarate + LL-2,6-Diaminopimelate → H2O + L-Glutamate + H+ + tetrahydrodipicolinate | cytosol | 2.6.1.83 | sdj:NCTC13534_02542 | -
(S)-2,3,4,5-tetrahydropyridine-2,6-dicarboxylate:NAD(P)+ oxidoreductase | tetrahydrodipicolinate + NAD ⇌ Dihydrodipicolinate + NADH + H+ | cytosol | 1.3.1.26 | smiz:4412673_00395 | -
(S)-2,3,4,5-tetrahydropyridine-2,6-dicarboxylate:NAD(P)+ oxidoreductase | NADP + tetrahydrodipicolinate ⇌ NADPH + H+ + Dihydrodipicolinate | cytosol | 1.3.1.26 | smiz:4412673_00395 | -
Acetyl-CoA:L-2,3,4,5-tetrahydrodipicolinate N2-acetyltransferase | H2O + Acetyl-CoA + tetrahydrodipicolinate ⇌ L-2-Acetamido-6-oxopimelate + CoA | cytosol | 2.3.1.89 | ess:ATZ33_04960 | -